Pathway: Phenylalanine, tyrosine and tryptophan biosynthesis - Kaistella faecalis
KEGG pathway cfae00400
Organism: Kaistella faecalis (Prokaryotes > Bacteria > Bacteroidota > Kaistella)
The steps and any description are KEGG's general ones. This genome's genes are matched to them by orthology.
Class: Metabolism > Amino acid metabolism

Tryptophan biosynthesis, chorismate => tryptophan (module M00023, complete in this genome):
1) Chorismate => Anthranilate. Chorismate + Ammonia <=> Anthranilate + Pyruvate + H2O (R00985, EC 4.1.3.27). Catalysed by anthranilate synthase component I: LL667_01700; anthranilate synthase component II: LL667_01690. Alternatively: Chorismate + L-Glutamine <=> Anthranilate + Pyruvate + L-Glutamate (R00986, EC 4.1.3.27). Catalysed by anthranilate synthase component I: LL667_01700; anthranilate synthase component II: LL667_01690.
2) Anthranilate <=> N-(5-Phospho-D-ribosyl)anthranilate. N-(5-Phospho-D-ribosyl)anthranilate + Diphosphate <=> Anthranilate + 5-Phospho-alpha-D-ribose 1-diphosphate (R01073, EC 2.4.2.18). Catalysed by anthranilate phosphoribosyltransferase: trpD (LL667_01685).
3) N-(5-Phospho-D-ribosyl)anthranilate <=> 1-(2-Carboxyphenylamino)-1-deoxy-D-ribulose 5-phosphate (R03509, EC 5.3.1.24). Catalysed by phosphoribosylanthranilate isomerase: LL667_01675.
4) 1-(2-Carboxyphenylamino)-1-deoxy-D-ribulose 5-phosphate <=> Indoleglycerol phosphate. 1-(2-Carboxyphenylamino)-1-deoxy-D-ribulose 5-phosphate <=> Indoleglycerol phosphate + CO2 + H2O (R03508, EC 4.1.1.48). Catalysed by indole-3-glycerol phosphate synthase: trpC (LL667_01680).
5) Indoleglycerol phosphate <=> L-Tryptophan. L-Serine + Indoleglycerol phosphate <=> L-Tryptophan + D-Glyceraldehyde 3-phosphate + H2O (R02722, EC 4.2.1.20). Catalysed by tryptophan synthase alpha chain: trpA (LL667_01665); tryptophan synthase beta chain: trpB (LL667_01670).

Shikimate pathway, phosphoenolpyruvate + erythrose-4P => chorismate (module M00022, partly present):
1) Phosphoenolpyruvate + D-Erythrose 4-phosphate => 2-Dehydro-3-deoxy-D-arabino-heptonate 7-phosphate. Reaction R01826. No gene is listed for this step.
2) 2-Dehydro-3-deoxy-D-arabino-heptonate 7-phosphate => 3-Dehydroquinate. 2-Dehydro-3-deoxy-D-arabino-heptonate 7-phosphate <=> 3-Dehydroquinate + Orthophosphate (R03083, EC 4.2.3.4). Catalysed by 3-dehydroquinate synthase: aroB (LL667_10955).
3) 3-Dehydroquinate <=> 3-Dehydroshikimate. 3-Dehydroquinate <=> 3-Dehydroshikimate + H2O (R03084, EC 4.2.1.10). Catalysed by 3-dehydroquinate dehydratase II: LL667_05335.
4) 3-Dehydroshikimate <=> Shikimate. Reaction R02413. No gene is listed for this step.
5) Shikimate => Shikimate 3-phosphate. ATP + Shikimate <=> ADP + Shikimate 3-phosphate (R02412, EC 2.7.1.71). Catalysed by shikimate kinase: LL667_09860.
6) Shikimate 3-phosphate <=> 5-O-(1-Carboxyvinyl)-3-phosphoshikimate. Phosphoenolpyruvate + Shikimate 3-phosphate <=> Orthophosphate + 5-O-(1-Carboxyvinyl)-3-phosphoshikimate (R03460, EC 2.5.1.19). Catalysed by 3-phosphoshikimate 1-carboxyvinyltransferase: LL667_05195.
7) 5-O-(1-Carboxyvinyl)-3-phosphoshikimate => Chorismate. 5-O-(1-Carboxyvinyl)-3-phosphoshikimate <=> Chorismate + Orthophosphate (R01714, EC 4.2.3.5). Catalysed by chorismate synthase: aroC (LL667_08715).

Phenylalanine biosynthesis, chorismate => phenylpyruvate => phenylalanine (module M00024, partly present):
1) Chorismate <=> Prephenate (R01715, EC 5.4.99.5). Catalysed by chorismate mutase: LL667_01055.
2) Prephenate => Phenylpyruvate. Prephenate <=> Phenylpyruvate + H2O + CO2 (R01373, EC 4.2.1.51). Catalysed by prephenate dehydratase: pheA (LL667_10185).
3) Phenylpyruvate <=> L-Phenylalanine. L-Phenylalanine + 2-Oxoglutarate <=> Phenylpyruvate + L-Glutamate (R00694, EC 2.6.1.1, 2.6.1.9). Catalysed by aspartate aminotransferase: LL667_00970, LL667_01335, LL667_04320; histidinol-phosphate aminotransferase: hisC (LL667_02165).

Tyrosine biosynthesis, chorismate => HPP => tyrosine (module M00025, partly present):
1) Chorismate <=> Prephenate. Reaction R01715 (LL667_01055), as in step 1 of module M00024.
2) Prephenate <=> 3-(4-Hydroxyphenyl)pyruvate. Prephenate + NAD+ <=> 3-(4-Hydroxyphenyl)pyruvate + CO2 + NADH + H+ (R01728, EC 1.3.1.12). Catalysed by prephenate dehydrogenase: LL667_01530.
3) 3-(4-Hydroxyphenyl)pyruvate <=> L-Tyrosine. L-Tyrosine + 2-Oxoglutarate <=> 3-(4-Hydroxyphenyl)pyruvate + L-Glutamate (R00734, EC 2.6.1.1, 2.6.1.9). Catalysed by aspartate aminotransferase: LL667_00970, LL667_01335, LL667_04320; histidinol-phosphate aminotransferase: hisC.

Further reactions:
- L-Arogenate => L-Phenylalanine. L-Arogenate <=> L-Phenylalanine + H2O + CO2 (R00691, EC 4.2.1.51). Catalysed by prephenate dehydratase: pheA.
- Indoleglycerol phosphate <=> Indole. Indoleglycerol phosphate <=> Indole + D-Glyceraldehyde 3-phosphate (R02340, EC 4.2.1.20). Catalysed by tryptophan synthase alpha chain: trpA; tryptophan synthase beta chain: trpB.
- Indole => L-Tryptophan. L-Serine + Indole <=> L-Tryptophan + H2O (R00674, EC 4.2.1.20). Catalysed by tryptophan synthase alpha chain: trpA; tryptophan synthase beta chain: trpB.

Modules complete in this genome:
- Tryptophan biosynthesis, chorismate => tryptophan (M00023)
